Organism: Oryza sativa japonica
Source: OryzaCyc PMN 17 (computationally predicted pathway/genome database)

Reactions in order:
1. ATP + UTP + L-glutamine + H2O => 2 H+ + ADP + phosphate + CTP + L-glutamate (EC 6.3.4.2)
   enzyme: CTP synthase (glutamine hydrolyzing), encoded by Os12g0556600, Os05g0569700, Os01g0616900, Os05g0573300, Os05g0570400, Os01g0654100
2. H2O + CTP => H+ + phosphate + CDP (EC 3.6.1.15)
   no enzyme is linked to this step in the database
3. CDP + H2O => phosphate + CMP + H+ (EC 3.6.1.6)
   no enzyme is linked to this step in the database
4. CMP + H2O => cytidine + phosphate (EC 3.1.3.91, 3.1.3.5)
   enzyme: 7-methylguanosine nucleotidase, encoded by Os03g0648900
5. H2O + UTP => H+ + phosphate + UDP (EC 3.6.1.15)
   no enzyme is linked to this step in the database
6. UDP + H2O => phosphate + UMP + H+ (EC 3.6.1.6)
   no enzyme is linked to this step in the database
7. UMP + H2O => uridine + phosphate (EC 3.1.3.5)
   no enzyme is linked to this step in the database

Genes (7): Os12g0556600, Os05g0569700, Os01g0616900, Os05g0573300, Os05g0570400, Os01g0654100, Os03g0648900

The pathway described above is: UTP and CTP dephosphorylation I

Identifier: PWY-7185
Pathway class: UTP and CTP Dephosphorylation
Linked pathways: UTP -> superpathway of pyrimidine ribonucleotides de novo biosynthesis
References: PMID 16669783

Summary:
Supporting evidence for this pathway in Oryza sativa Japonica Group: This pathway is on the list of Accept-If-Predicted Pathways (AIPP) generated for the COMET project, which includes pathways that are present widely throughout the plant kingdom. The AIPP list contains pathways that are automatically accepted if they are predicted for any plant species database. However, AIPP pathways are not automatically imported into databases if they are not predicted by the Pathologic program. Summary from MetaCyc: General Background The de novo pathway of pyrimidine nucleotide synthesis produces only the uridine ribonucleotide UMP. All other ribo- and deoxyribonucleotides have to be derived from that nucleotide. Neither UMP nor UDP can be directly converted to CMP or CDP, respectively. The only uridine-based nucleotide that can be converted to a cytidine-based nucleotide is the triphosphate form UTP. Thus the conversion of uridine-based nucleotides to cytidine-based nucleotides involves the phosphorylation of the de novo-synthesized UMP to UTP and its conversion to CTP (see UTP and CTP de novo biosynthesis). Since the mono- and diphosphate forms are essential for protein and lipid glycosylation reactions (for example, in compounds such as (2R)-CDP-glycerol and CMP-3-deoxy-β-D-manno-octulosonate), nucleotide triphosphates need to be dephosphorylated to the mono- and diphosphate forms. There are many enzymes that catalyze phosphorylation, dephosphorylation, and amination of pyrimidine nucleotides, and these enzymes are often restricted to specific taxonomic groups. Thus, several pathway variants exist in MetaCyc to describe these transformations. About This Pathway This pathway is predicted to occur only in eukaryotes and thermophilic bacteria and archaea, since one of its key enzymes, EC 3.6.1.15, nucleoside-triphosphatase, is not present in mesophilic bacteria (note that in this pathway display, the reactions of this enzyme are actually labeled as [EC 3.6.1.5]). This enzyme removes the terminal phosphate group from nucleoside triphosphates, generating the corresponding diphophates. Even though the enzymes EC 6.3.4.2, CTP synthase, and EC 3.1.3.5, 5′-nucleotidase, have not been studied in plants at this time, they are predicted to function in them [PMID 16669783].
